Organism: Rossellomorea marisflavi. Proteins placed by automatic annotation (unreviewed entries).

Member: cytochrome-c oxidase (EC 7.1.1.9). Genes: AF331_07180 (A0A0M0GRY2)
  4 Fe(II)-[cytochrome c] + O2 + 8 H(+)(in) = 4 Fe(III)-[cytochrome c] + 2 H2O + 4 H(+)(out) [RHEA:11436]
Member: cytochrome-c oxidase (EC 7.1.1.9). Genes: AF331_16015 (A0A0M0G357)
  4 Fe(II)-[cytochrome c] + O2 + 8 H(+)(in) = 4 Fe(III)-[cytochrome c] + 2 H2O + 4 H(+)(out) [RHEA:11436]
  2 a quinol + O2 = 2 a quinone + 2 H2O [RHEA:55376]

Pathway: oxidative phosphorylation (energy metabolism) in Rossellomorea marisflavi.
